A KEGG organism pathway
Organism: Sphingobium yanoikuyae (Prokaryotes > Bacteria > Alphaproteobacteria > Sphingobium)
Projected from a reference pathway through KEGG orthologs, so not all of it need apply to this organism.

## Reactions
- Palmitoyl-CoA => 3-Dehydrosphinganine. Palmitoyl-CoA + L-Serine <=> 3-Dehydrosphinganine + CoA + CO2 (R01281, EC 2.3.1.50). Catalysed by serine palmitoyltransferase: A6768_14920.
- 3-Dehydrosphinganine => Oxidized ceramide. 3-Dehydrosphinganine + Acyl-CoA <=> Oxidized ceramide + CoA (R13552, EC 2.3.1.-). Catalysed by bacterial ceramide synthase: A6768_01975.
- Oxidized ceramide <=> Dihydroceramide (R13564, EC 1.-.-.-). Catalysed by ceramide reductase: A6768_14800.
- Digalactosylceramide => Galactosylceramide. Digalactosylceramide + H2O <=> Galactosylceramide + D-Galactose (R04019, EC 3.2.1.22). Catalysed by alpha-galactosidase: A6768_10900, A6768_12780.
- Sulfatide => Galactosylceramide. Sulfatide + H2O <=> Galactosylceramide + Sulfate (R04856, EC 3.1.6.1). Catalysed by arylsulfatase: A6768_10040, A6768_14195, A6768_14900, A6768_23725.
- Lactosylceramide => Glucosylceramide. Lactosylceramide + H2O <=> Glucosylceramide + D-Galactose (R03355, EC 3.2.1.23). Catalysed by beta-galactosidase: A6768_03505, A6768_04210, A6768_18000.
- Gangliotriaosylceramide-II3 sulfate => Lactosylceramide sulfate. Gangliotriaosylceramide-II3 sulfate + H2O <=> Lactosylceramide sulfate + N-Acetyl-D-galactosamine (R12963, EC 3.2.1.52). Catalysed by hexosaminidase: A6768_06370.
- Globoside => alpha-D-Galactosyl-(1->4)-beta-D-galactosyl-(1->4)-beta-D-glucosyl-(1<->1)-ceramide. alpha-D-Galactosyl-(1->4)-beta-D-galactosyl-(1->4)-beta-D-glucosyl-(1<->1)-ceramide + N-Acetyl-D-galactosamine <=> Globoside + H2O (R04184, EC 3.2.1.52). Catalysed by hexosaminidase: A6768_06370.
- alpha-D-Galactosyl-(1->4)-beta-D-galactosyl-(1->4)-beta-D-glucosyl-(1<->1)-ceramide => Lactosylceramide. alpha-D-Galactosyl-(1->4)-beta-D-galactosyl-(1->4)-beta-D-glucosyl-(1<->1)-ceramide + H2O <=> D-Galactose + Lactosylceramide (R03618, EC 3.2.1.22). Catalysed by alpha-galactosidase: A6768_10900, A6768_12780.
- N-Acetyl-D-galactosaminyl-(N-acetylneuraminyl)-D-galactosyl-D-glucosylceramide => GM3. N-Acetyl-D-galactosaminyl-(N-acetylneuraminyl)-D-galactosyl-D-glucosylceramide + H2O <=> GM3 + N-Acetyl-D-galactosamine (R04586, EC 3.2.1.52). Catalysed by hexosaminidase: A6768_06370.
- GA2 => Lactosylceramide. GA2 + H2O <=> Lactosylceramide + N-Acetyl-D-galactosamine (R03492, EC 3.2.1.52). Catalysed by hexosaminidase: A6768_06370.

Name of this pathway: Sphingolipid metabolism - Sphingobium yanoikuyae
KEGG pathway sya00600
Class: Metabolism > Lipid metabolism
